AGORA2 Spirosoma linguale DSM 74: Pyrimidine catabolism
Organism: Spirosoma linguale DSM 74
13 reactions and 22 genes.

1. Cytosine Deaminase (CSND), EC 3.5.4.1
   cytosine + H2O + H+ => Ammonium + uracil  (cytosol)
   Genes: g.1845.peg.5748

2. Dihydropyrimidinase (5, 6-Dihydrouracil) (DHPM1), EC 3.5.2.2
   5,6-dihydrouracil + H2O => N-carbamoyl-beta-alaninate + H+  (cytosol)
   Genes: g.1845.peg.4544 or g.1845.peg.2790 or g.1845.peg.2584 or g.1845.peg.4065 or g.1845.peg.2468 or g.1845.peg.4548 or g.1845.peg.2691 or g.1845.peg.1729 or g.1845.peg.4573 or g.1845.peg.4515 or g.1845.peg.4208 or g.1845.peg.450 or g.1845.peg.4626 or g.1845.peg.3521

3. Dihydropyrimidinase (Dihydrothymine) (DHPM2), EC 3.5.2.2
   5,6-dihydrothymine + H2O => 3-Ureidoisobutyrate + H+  (cytosol)
   Genes: g.1845.peg.4208 or g.1845.peg.450 or g.1845.peg.4515 or g.1845.peg.4573 or g.1845.peg.3521 or g.1845.peg.4626 or g.1845.peg.4065 or g.1845.peg.2468 or g.1845.peg.4548 or g.1845.peg.2584 or g.1845.peg.2790 or g.1845.peg.4544 or g.1845.peg.1729 or g.1845.peg.2691

4. DUTP Diphosphatase (DUTPDP), EC 3.6.1.-, 3.6.1.23, 3.6.1.9
   dUTP + H2O => dUMP + H+ + Diphosphate  (cytosol)
   Genes: g.1845.peg.6116

5. 5-Nucleotidase (dUMP) (NTD1), EC 3.1.3.5, 3.1.3.89
   dUMP + H2O => Deoxyuridine + phosphate  (cytosol)
   Genes: (g.1845.peg.5290 or g.1845.peg.3978 or g.1845.peg.3936) or g.1845.peg.340

6. 5-Methylcytosine aminohydrolase (MCSNAH1r), EC 3.5.4.1
   5-Methylcytosine + H2O + H+ => Ammonium + Thymine  (cytosol)
   Genes: g.1845.peg.5748

7. 5-Nucleotidase (dCMP) (NTD3), EC 3.1.3.5, 3.1.3.89
   dCMP + H2O => Deoxycytidine + phosphate  (cytosol)
   Genes: g.1845.peg.3936 or g.1845.peg.5290 or g.1845.peg.3978

8. Deoxycytidine Deaminase (DCYTD), EC 3.5.4.5
   Deoxycytidine + H2O + H+ => Deoxyuridine + Ammonium  (cytosol)
   Genes: g.1845.peg.125

9. 5-Nucleotidase (CMP) (NTD4), EC 3.1.3.5, 3.1.3.91
   CMP + H2O => Cytidine + phosphate  (cytosol)
   Genes: g.1845.peg.3936 or g.1845.peg.3978 or g.1845.peg.5290

10. Cytidine Deaminase (CYTD), EC 3.5.4.5
   Cytidine + H2O + H+ => Ammonium + Uridine  (cytosol)
   Genes: g.1845.peg.125

11. 5-Nucleotidase (dTMP) (NTD5), EC 3.1.3.35, 3.1.3.5, 3.1.3.89
   dTMP + H2O => phosphate + Thymidine  (cytosol)
   Genes: g.1845.peg.3936 or g.1845.peg.5290 or g.1845.peg.3978

12. P1,P4-Bis(5-nucleosyl)-tetraphosphate nucleotidohydrolase (UP4GH), EC 3.6.1.17
   H2O + P1,P4-Bis(5-uridyl) tetraphosphate; UppppU <=> 2 H+ + UMP + UTP  (cytosol)
   Genes: g.1845.peg.647

13. 5-Nucleotidase (UMP) (NTD2), EC 3.1.3.5
   H2O + UMP => phosphate + Uridine  (cytosol)
   Genes: g.1845.peg.5290 or g.1845.peg.3978 or g.1845.peg.3936